Pathway: Teichoic acid biosynthesis - Acidianus sp. HS-5
KEGG pathway acih00552
Organism: Acidianus sp. HS-5 (Prokaryotes > Archaea > Thermoproteota > Acidianus)
Derived from the reference map by orthology, which does not show that the pathway is active here.
Class: Metabolism > Glycan biosynthesis and metabolism

[Reactions]
- di-trans,poly-cis-Undecaprenyl diphosphate => di-trans,poly-cis-Undecaprenyl phosphate. di-trans,poly-cis-Undecaprenyl diphosphate + H2O <=> di-trans,poly-cis-Undecaprenyl phosphate + Orthophosphate (R05627, EC 3.6.1.27). Catalysed by undecaprenyl-diphosphatase: HS5_05990.
